Pathway: Nucleotide excision repair - Glutamicibacter creatinolyticus
KEGG pathway gcr03420
Organism: Glutamicibacter creatinolyticus (Prokaryotes > Bacteria > Actinomycetota > Glutamicibacter)
Derived from the reference map by orthology, which does not show that the pathway is active here.
Class: Genetic Information Processing > Replication and repair

[Genes]
mfd (GcLGCM259_0652): Transcription-repair-coupling factor [K03723; EC 5.6.2.4]
GcLGCM259_1688: Hypothetical protein [K03701]
GcLGCM259_2383: Excinuclease ABC subunit UvrA [K03701]
uvrB (GcLGCM259_1702): UvrABC system protein B [K03702]
uvrC (GcLGCM259_1685): UvrABC system protein C [K03703]
uvrD1 (GcLGCM259_0473): ATP-dependent DNA helicase UvrD1 [K03657; EC 5.6.2.4]
GcLGCM259_1903: DNA helicase [K03657; EC 5.6.2.4]
GcLGCM259_1906: DNA helicase UvrD [K03657; EC 5.6.2.4]
polA_1 (GcLGCM259_1711): DNA polymerase I [K02335; EC 2.7.7.7]
ligA (GcLGCM259_0681): DNA ligase [K01972; EC 6.5.1.2]
